L-kynurenine degradation in Zosterops borbonicus

Class: Amino-acid degradation. Proteins placed by automatic annotation (unreviewed entries).

Sub-pathway: L-alanine and anthranilate from L-kynurenine
Step 1 of 1: kynureninase (EC 3.7.1.3). Genes: KYNU (HGM15179_004910, A0A8K1LQ52)
  L-kynurenine + H2O = anthranilate + L-alanine + H(+) [RHEA:16813]
  3-hydroxy-L-kynurenine + H2O = 3-hydroxyanthranilate + L-alanine + H(+) [RHEA:25143]

Sub-pathway: kynurenate from L-kynurenine
Step 1 of 2: kynurenine--oxoglutarate transaminase (EC 2.6.1.7); cysteine-S-conjugate beta-lyase (EC 4.4.1.13); kynurenine--glyoxylate transaminase (EC 2.6.1.63). Genes: HGM15179_002532 (A0A8K1GSM2)
  L-kynurenine + 2-oxoglutarate = kynurenate + L-glutamate + H2O [RHEA:65560]
  an S-substituted L-cysteine + H2O = a thiol + pyruvate + NH4(+) [RHEA:18121]
  L-kynurenine + glyoxylate = kynurenate + glycine + H2O [RHEA:65896]
  3-hydroxy-L-kynurenine + glyoxylate = xanthurenate + glycine + H2O [RHEA:65900]
